Transport, Inner Membrane in Pseudoalteromonas spongiae UST010723 006
Subsystem of EMBL GEMs Pseudoalteromonas spongiae UST010723 006, a genome-scale metabolic model of Pseudoalteromonas spongiae UST010723 006. It holds 123 reactions and 30 genes.
The model file names no subsystems; reactions are grouped by the subsystem or pathway that their identifiers have in BiGG, VMH, KEGG or MetaCyc, so a group may be only a fragment of its pathway.

reaction | equation | compartment | EC | gene rule | PMID
2-Acyl-sn-glycero-3-phosphatidate (n-C12:0) transporter via facilitated diffusion (periplasm) | 2-dodecanoyl-sn-glycerol 3-phosphate [periplasm] => 2-dodecanoyl-sn-glycerol 3-phosphate [cytosol] | several | - | - | -
2-Acyl-sn-glycero-3-phosphatidate (n-C14:0) transporter via facilitated diffusion (periplasm) | 2-tetradecanoyl-sn-glycerol 3-phosphate [periplasm] => 2-tetradecanoyl-sn-glycerol 3-phosphate [cytosol] | several | - | - | -
2-Acyl-sn-glycero-3-phosphatidate (n-C14:1) transporter via facilitated diffusion (periplasm) | 2-tetradec-7-enoyl-sn-glycerol 3-phosphate [periplasm] => 2-tetradec-7-enoyl-sn-glycerol 3-phosphate [cytosol] | several | - | - | -
2-Acyl-sn-glycero-3-phosphatidate (n-C16:0) transporter via facilitated diffusion (periplasm) | 2-hexadecanoyl-sn-glycerol 3-phosphate [periplasm] => 2-hexadecanoyl-sn-glycerol 3-phosphate [cytosol] | several | - | - | -
2-Acyl-sn-glycero-3-phosphatidate (n-C16:1) transporter via facilitated diffusion (periplasm) | 2-hexadec-9-enoyl-sn-glycerol 3-phosphate [periplasm] => 2-hexadec-9-enoyl-sn-glycerol 3-phosphate [cytosol] | several | - | - | -
2-Acyl-sn-glycero-3-phosphatidate (n-C18:0) transporter via facilitated diffusion (periplasm) | 2-octadecanoyl-sn-glycerol 3-phosphate [periplasm] => 2-octadecanoyl-sn-glycerol 3-phosphate [cytosol] | several | - | - | -
2-Acyl-sn-glycero-3-phosphatidate (n-C18:1) transporter via facilitated diffusion (periplasm) | 2-octadec-11-enoyl-sn-glycerol 3-phosphate [periplasm] => 2-octadec-11-enoyl-sn-glycerol 3-phosphate [cytosol] | several | - | - | -
2-Acyl-sn-glycero-3-phosphoethanolamine (n-C12:0) transporter via facilitated diffusion (periplasm) | 2-Acyl-sn-glycero-3-phosphoethanolamine (n-C12:0) [periplasm] => 2-Acyl-sn-glycero-3-phosphoethanolamine (n-C12:0) [cytosol] | several | - | - | -
2-Acyl-sn-glycero-3-phosphoethanolamine (n-C14:0) transporter via facilitated diffusion (periplasm) | 2-Acyl-sn-glycero-3-phosphoethanolamine (n-C14:0) [periplasm] => 2-Acyl-sn-glycero-3-phosphoethanolamine (n-C14:0) [cytosol] | several | - | - | -
2-Acyl-sn-glycero-3-phosphoethanolamine (n-C14:1) transporter via facilitated diffusion (periplasm) | 2-Acyl-sn-glycero-3-phosphoethanolamine (n-C14:1) [periplasm] => 2-Acyl-sn-glycero-3-phosphoethanolamine (n-C14:1) [cytosol] | several | - | - | -
2-Acyl-sn-glycero-3-phosphoethanolamine (n-C16:0) transporter via facilitated diffusion (periplasm) | 2-Acyl-sn-glycero-3-phosphoethanolamine (n-C16:0) [periplasm] => 2-Acyl-sn-glycero-3-phosphoethanolamine (n-C16:0) [cytosol] | several | - | - | -
2-Acyl-sn-glycero-3-phosphoethanolamine (n-C16:1) transporter via facilitated diffusion (periplasm) | 2-Acyl-sn-glycero-3-phosphoethanolamine (n-C16:1) [periplasm] => 2-Acyl-sn-glycero-3-phosphoethanolamine (n-C16:1) [cytosol] | several | - | - | -
2-Acyl-sn-glycero-3-phosphoethanolamine (n-C18:0) transporter via facilitated diffusion (periplasm) | 2-Acyl-sn-glycero-3-phosphoethanolamine (n-C18:0) [periplasm] => 2-Acyl-sn-glycero-3-phosphoethanolamine (n-C18:0) [cytosol] | several | - | - | -
2-Acyl-sn-glycero-3-phosphoethanolamine (n-C18:1) transporter via facilitated diffusion (periplasm) | 2-Acyl-sn-glycero-3-phosphoethanolamine (n-C18:1) [periplasm] => 2-Acyl-sn-glycero-3-phosphoethanolamine (n-C18:1) [cytosol] | several | - | - | -
2-Acyl-sn-glycero-3-phosphoglycerol (n-C12:0) transporter via facilitated diffusion (periplasm) | 2-Acyl-sn-glycero-3-phosphoglycerol (n-C12:0) [periplasm] => 2-Acyl-sn-glycero-3-phosphoglycerol (n-C12:0) [cytosol] | several | - | - | -
2-Acyl-sn-glycero-3-phosphoglycerol (n-C14:0) transporter via facilitated diffusion (periplasm) | 2-Acyl-sn-glycero-3-phosphoglycerol (n-C14:0) [periplasm] => 2-Acyl-sn-glycero-3-phosphoglycerol (n-C14:0) [cytosol] | several | - | - | -
2-Acyl-sn-glycero-3-phosphoglycerol (n-C14:1) transporter via facilitated diffusion (periplasm) | 2-Acyl-sn-glycero-3-phosphoglycerol (n-C14:1) [periplasm] => 2-Acyl-sn-glycero-3-phosphoglycerol (n-C14:1) [cytosol] | several | - | - | -
2-Acyl-sn-glycero-3-phosphoglycerol (n-C16:0) transporter via facilitated diffusion (periplasm) | 2-Acyl-sn-glycero-3-phosphoglycerol (n-C16:0) [periplasm] => 2-Acyl-sn-glycero-3-phosphoglycerol (n-C16:0) [cytosol] | several | - | - | -
2-Acyl-sn-glycero-3-phosphoglycerol (n-C16:1) transporter via facilitated diffusion (periplasm) | 2-Acyl-sn-glycero-3-phosphoglycerol (n-C16:1) [periplasm] => 2-Acyl-sn-glycero-3-phosphoglycerol (n-C16:1) [cytosol] | several | - | - | -
2-Acyl-sn-glycero-3-phosphoglycerol (n-C18:0) transporter via facilitated diffusion (periplasm) | 2-Acyl-sn-glycero-3-phosphoglycerol (n-C18:0) [periplasm] => 2-Acyl-sn-glycero-3-phosphoglycerol (n-C18:0) [cytosol] | several | - | - | -
2-Acyl-sn-glycero-3-phosphoglycerol (n-C18:1) transporter via facilitated diffusion (periplasm) | 2-Acyl-sn-glycero-3-phosphoglycerol (n-C18:1) [periplasm] => 2-Acyl-sn-glycero-3-phosphoglycerol (n-C18:1) [cytosol] | several | - | - | -
3,4DHBZ1t LPAREN pp RPAREN | H+ [periplasm] + 3,4-Dihydroxybenzoate [periplasm] <=> H+ [cytosol] + 3,4-Dihydroxybenzoate [cytosol] | several | - | - | -
H+/Isovalerate symport (periplasm) | H+ [periplasm] + 3-Methylbutanoic acid [periplasm] => H+ [cytosol] + 3-Methylbutanoic acid [cytosol] | several | - | WP_010561875.1 | -
Na+/Isovalerate symport (periplasm) | Sodium [periplasm] + 3-Methylbutanoic acid [periplasm] => Sodium [cytosol] + 3-Methylbutanoic acid [cytosol] | several | - | WP_010561875.1 | -
4 hydroxyphenylacetate transport in via proton symport periplasm | H+ [periplasm] + 4-Hydroxyphenylacetate [periplasm] => H+ [cytosol] + 4-Hydroxyphenylacetate [cytosol] | several | - | WP_010560665.1 | -
Acetaldehyde reversible transport (periplasm) | Acetaldehyde [periplasm] <=> Acetaldehyde [cytosol] | several | - | none (spontaneous) | -
Cisaconitate transport periplasm | Cis-Aconitate [periplasm] => Cis-Aconitate [cytosol] | several | - | - | -
O-Acetyl-L-serine export via facilitated transport | O-Acetyl-L-serine [cytosol] => O-Acetyl-L-serine [periplasm] | several | - | WP_010558333.1 or WP_010558381.1 or WP_010559784.1 | -
Acetate reversible transport via proton symport (periplasm) | Acetate [periplasm] + H+ [periplasm] <=> Acetate [cytosol] + H+ [cytosol] | several | - | WP_010561875.1 | -
Na+/Acetate symport (periplasm) | Acetate [periplasm] + Sodium [periplasm] <=> Acetate [cytosol] + Sodium [cytosol] | several | - | WP_010561875.1 | -
Adenine transport via proton symport (reversible) (periplasm) | Adenine [periplasm] + H+ [periplasm] <=> Adenine [cytosol] + H+ [cytosol] | several | - | WP_010560275.1 | -
L-alanine transport in via sodium symport (periplasm) | L-Alanine [periplasm] + Sodium [periplasm] => L-Alanine [cytosol] + Sodium [cytosol] | several | - | - | -
Allantoin transport in via proton symport (periplasm) | Allantoin [periplasm] + H+ [periplasm] <=> Allantoin [cytosol] + H+ [cytosol] | several | - | - | -
Arginine/agmatine antiport (periplasm) | Agmatine [cytosol] + L-Arginine [periplasm] <=> L-Arginine [cytosol] + Agmatine [periplasm] | several | - | WP_010562241.1 | -
Arsenite transporter via sodium antiport (periplasm) | Arsenite [cytosol] + Sodium [periplasm] => Sodium [cytosol] + Arsenite [periplasm] | several | - | WP_010558711.1 | -
L-aspartate transport in via proton symport (periplasm) | L-Aspartate [periplasm] + H+ [periplasm] => L-Aspartate [cytosol] + H+ [cytosol] | several | - | WP_040642789.1 | -
Butanol transport via proton symport (periplasm) | H+ [periplasm] + Butanol [periplasm] <=> H+ [cytosol] + Butanol [cytosol] | several | - | - | -
Butyrate transport via proton symport, reversible (periplasm) | Butyrate (n-C4:0) [periplasm] + H+ [periplasm] <=> Butyrate (n-C4:0) [cytosol] + H+ [cytosol] | several | - | WP_010561875.1 | -
Butyrate transport via sodium symport (periplasm) | Butyrate (n-C4:0) [periplasm] + Sodium [periplasm] => Butyrate (n-C4:0) [cytosol] + Sodium [cytosol] | several | - | WP_010561875.1 | -
Choline transport via proton symport (periplasm) | Choline [periplasm] + H+ [periplasm] => Choline [cytosol] + H+ [cytosol] | several | - | WP_010559371.1 | -
CO2 transporter via diffusion (periplasm) | CO2 [periplasm] <=> CO2 [cytosol] | several | - | none (spontaneous) | -
L-cysteine export via facilitated transport | L-Cysteine [cytosol] => L-Cysteine [periplasm] | several | - | WP_010558333.1 or WP_010558381.1 or WP_010559784.1 | -
2-dehydro-3-deoxy-D-gluconate transport via proton symport, reversible (periplasm) | 2-Dehydro-3-deoxy-D-gluconate [periplasm] + H+ [periplasm] <=> 2-Dehydro-3-deoxy-D-gluconate [cytosol] + H+ [cytosol] | several | - | - | -
Dihydroxyacetone transport via facilitated diffusion (periplasm) | Dihydroxyacetone [periplasm] <=> Dihydroxyacetone [cytosol] | several | - | - | -
D-lactate transport via proton symport (periplasm) | H+ [periplasm] + D-Lactate [periplasm] <=> H+ [cytosol] + D-Lactate [cytosol] | several | - | - | -
Ethanol reversible transport via diffusion (periplasm) | Ethanol [periplasm] <=> Ethanol [cytosol] | several | - | none (spontaneous) | -
Formaldehyde transport via diffusion (periplasm) | Formaldehyde [periplasm] <=> Formaldehyde [cytosol] | several | - | none (spontaneous) | -
Enterochelin transport2 via ABC system periplasm | ATP [cytosol] + Enterochelin [cytosol] + H2O [cytosol] => ADP [cytosol] + H+ [cytosol] + Phosphate [cytosol] + Enterochelin [periplasm] | several | - | - | -
Enterochelin transport (secretion) | Enterochelin [cytosol] + H+ [periplasm] => H+ [cytosol] + Enterochelin [periplasm] | several | - | - | -
Sn-glycerol-3-phosphocholine transport via ABC system (periplasm) | ATP [cytosol] + H2O [cytosol] + Sn-Glycero-3-phosphocholine [periplasm] => ADP [cytosol] + Sn-Glycero-3-phosphocholine [cytosol] + H+ [cytosol] + Phosphate [cytosol] | several | - | - | -
Sn-glycerol-3-phosphoserine transport via ABC system (periplasm) | ATP [cytosol] + H2O [cytosol] + Glycerophosphoserine [periplasm] => ADP [cytosol] + Glycerophosphoserine [cytosol] + H+ [cytosol] + Phosphate [cytosol] | several | - | - | -
Galactitol transport via PEP:Pyr PTS (periplasm) | Phosphoenolpyruvate [cytosol] + Galactitol [periplasm] => Galactitol 1-phosphate [cytosol] + Pyruvate [cytosol] | several | - | - | -
Pyruvate reversible transport via proton symport (periplasm) | H+ [periplasm] + Pyruvate [periplasm] <=> H+ [cytosol] + Pyruvate [cytosol] | several | - | WP_010561875.1 | -
L-glutamate transport via proton symport, reversible (periplasm) | L-Glutamate [periplasm] + H+ [periplasm] <=> L-Glutamate [cytosol] + H+ [cytosol] | several | - | WP_040642789.1 | -
Na+/glutamate symport (periplasm) | L-Glutamate [periplasm] + Sodium [periplasm] => L-Glutamate [cytosol] + Sodium [cytosol] | several | - | WP_010560196.1 | -
Glycine betaine transport via proton symport (periplasm) | Glycine betaine [periplasm] + H+ [periplasm] => Glycine betaine [cytosol] + H+ [cytosol] | several | - | - | -
Sn-Glycerol 2-phosphate transport via ABC system (periplasm) | ATP [cytosol] + H2O [cytosol] + Glycerol 2-phosphate [periplasm] => ADP [cytosol] + Glycerol 2-phosphate [cytosol] + H+ [cytosol] + Phosphate [cytosol] | several | - | - | -
Glycerol transport via channel (periplasm) | Glycerol [cytosol] <=> Glycerol [periplasm] | several | - | none (spontaneous) | -
Glycine transport in via proton symport (periplasm) | Glycine [periplasm] + H+ [periplasm] => Glycine [cytosol] + H+ [cytosol] | several | - | - | -
Bicarbonate transport (Na/HCO3 cotransport periplasme) | Sodium [periplasm] + Bicarbonate [periplasm] => Bicarbonate [cytosol] + Sodium [cytosol] | several | - | WP_010558776.1 or WP_010560200.1 | -
H2O transport via diffusion (periplasm) | H2O [periplasm] <=> H2O [cytosol] | several | - | none (spontaneous) | -
H2s transport (periplasm) | Hydrogen sulfide [cytosol] => Hydrogen sulfide [periplasm] | several | - | none (spontaneous) | -
Hexanoate transport via proton symport, reversible (periplasm) | H+ [periplasm] + Hexanoate (n-C6:0) [periplasm] <=> H+ [cytosol] + Hexanoate (n-C6:0) [cytosol] | several | - | - | -
L-homoserineserine efflux via proton symport | L-Homoserine [cytosol] + H+ [periplasm] => H+ [cytosol] + L-Homoserine [periplasm] | several | - | WP_010559383.1 or WP_010562101.1 or WP_084616560.1 | -
Indole transport via proton symport, irreversible (periplasm) | H+ [cytosol] + Indole [cytosol] => H+ [periplasm] + Indole [periplasm] | several | - | WP_010560783.1 or (WP_010560782.1 and WP_010560783.1) or (WP_010560782.1 and WP_010560783.1 and WP_010561706.1) | -
KDO(2)-lipid IV A transport via ABC system (periplasm) | ATP [cytosol] + H2O [cytosol] + KDO(2)-lipid IV(A) [cytosol] => ADP [cytosol] + H+ [cytosol] + Phosphate [cytosol] + KDO(2)-lipid IV(A) [periplasm] | several | - | WP_010560032.1 or WP_010560527.1 | -
L-alanyl-D-glutamate transport in via proton symport (periplasm) | L-alanine-D-glutamate [periplasm] + H+ [periplasm] => L-alanine-D-glutamate [cytosol] + H+ [cytosol] | several | - | WP_010560529.1 | -
Lactose transport via proton aniport (periplasm) | Lactose [cytosol] + H+ [periplasm] => H+ [cytosol] + Lactose [periplasm] | several | - | WP_010561611.1 | -
L-lysine transport out via proton antiport (cytoplasm to periplasm) | L-Lysine [cytosol] + H+ [periplasm] => H+ [cytosol] + L-Lysine [periplasm] | several | - | WP_010558792.1 | -
Methanol reversible transport via diffusion (periplasm) | Methanol [periplasm] <=> Methanol [cytosol] | several | - | none (spontaneous) | -
Nicotinic acid transport via proton symport  periplasm | H+ [periplasm] + Nicotinate [periplasm] => H+ [cytosol] + Nicotinate [cytosol] | several | - | - | -
NMN permease (periplasm) | NMN [periplasm] => NMN [cytosol] | several | - | WP_010561099.1 | -
Nitrate transport in via proton symport (periplasm) | H+ [periplasm] + Nitrate [periplasm] => H+ [cytosol] + Nitrate [cytosol] | several | - | - | -
Oxalate:Formate antiporter (periplasm) | Formate [cytosol] + Oxalate [periplasm] <=> Oxalate [cytosol] + Formate [periplasm] | several | - | - | -
Phosphatidate transport via ABC system (n-C12:0, periplasm) | ATP [cytosol] + H2O [cytosol] + 1,2-didodecanoyl-sn-glycerol 3-phosphate [cytosol] => ADP [cytosol] + H+ [cytosol] + Phosphate [cytosol] + 1,2-didodecanoyl-sn-glycerol 3-phosphate [periplasm] | several | - | WP_010560032.1 or WP_010560527.1 | -
Phosphatidate transport via ABC system (n-C14:0, periplasm) | ATP [cytosol] + H2O [cytosol] + 1,2-ditetradecanoyl-sn-glycerol 3-phosphate [cytosol] => ADP [cytosol] + H+ [cytosol] + Phosphate [cytosol] + 1,2-ditetradecanoyl-sn-glycerol 3-phosphate [periplasm] | several | - | WP_010560032.1 or WP_010560527.1 | -
Phosphatidate transport via ABC system (n-C14:1, periplasm) | ATP [cytosol] + H2O [cytosol] + 1,2-ditetradec-7-enoyl-sn-glycerol 3-phosphate [cytosol] => ADP [cytosol] + H+ [cytosol] + Phosphate [cytosol] + 1,2-ditetradec-7-enoyl-sn-glycerol 3-phosphate [periplasm] | several | - | WP_010560032.1 or WP_010560527.1 | -
Phosphatidate transport via ABC system (n-C16:0, periplasm) | ATP [cytosol] + H2O [cytosol] + 1,2-dihexadecanoyl-sn-glycerol 3-phosphate [cytosol] => ADP [cytosol] + H+ [cytosol] + Phosphate [cytosol] + 1,2-dihexadecanoyl-sn-glycerol 3-phosphate [periplasm] | several | - | WP_010560032.1 or WP_010560527.1 | -
Phosphatidate transport via ABC system (n-C16:1, periplasm) | ATP [cytosol] + H2O [cytosol] + 1,2-dihexadec-9-enoyl-sn-glycerol 3-phosphate [cytosol] => ADP [cytosol] + H+ [cytosol] + Phosphate [cytosol] + 1,2-dihexadec-9-enoyl-sn-glycerol 3-phosphate [periplasm] | several | - | WP_010560032.1 or WP_010560527.1 | -
Phosphatidate transport via ABC system (n-C18:0, periplasm) | ATP [cytosol] + H2O [cytosol] + 1,2-dioctadecanoyl-sn-glycerol 3-phosphate [cytosol] => ADP [cytosol] + H+ [cytosol] + Phosphate [cytosol] + 1,2-dioctadecanoyl-sn-glycerol 3-phosphate [periplasm] | several | - | WP_010560032.1 or WP_010560527.1 | -
Phosphatidate transport via ABC system (n-C18:1, periplasm) | ATP [cytosol] + H2O [cytosol] + 1,2-dioctadec-11-enoyl-sn-glycerol 3-phosphate [cytosol] => ADP [cytosol] + H+ [cytosol] + Phosphate [cytosol] + 1,2-dioctadec-11-enoyl-sn-glycerol 3-phosphate [periplasm] | several | - | WP_010560032.1 or WP_010560527.1 | -
Phosphatidylethanolamine transport via ABC system (n-C12:0, periplasm) | ATP [cytosol] + H2O [cytosol] + Phosphatidylethanolamine (didodecanoyl, n-C12:0) [cytosol] => ADP [cytosol] + H+ [cytosol] + Phosphate [cytosol] + Phosphatidylethanolamine (didodecanoyl, n-C12:0) [periplasm] | several | - | WP_010560032.1 or WP_010560527.1 | -
Phosphatidylethanolamine transport via ABC system (n-C14:0, periplasm) | ATP [cytosol] + H2O [cytosol] + Phosphatidylethanolamine (ditetradecanoyl, n-C14:0) [cytosol] => ADP [cytosol] + H+ [cytosol] + Phosphate [cytosol] + Phosphatidylethanolamine (ditetradecanoyl, n-C14:0) [periplasm] | several | - | WP_010560032.1 or WP_010560527.1 | -
Phosphatidylethanolamine transport via ABC system (n-C14:1, periplasm) | ATP [cytosol] + H2O [cytosol] + Phosphatidylethanolamine (ditetradec-7-enoyl, n-C14:1) [cytosol] => ADP [cytosol] + H+ [cytosol] + Phosphate [cytosol] + Phosphatidylethanolamine (ditetradec-7-enoyl, n-C14:1) [periplasm] | several | - | WP_010560032.1 or WP_010560527.1 | -
Phosphatidylethanolamine transport via ABC system (n-C16:0, periplasm) | ATP [cytosol] + H2O [cytosol] + Phosphatidylethanolamine (dihexadecanoyl, n-C16:0) [cytosol] => ADP [cytosol] + H+ [cytosol] + Phosphate [cytosol] + Phosphatidylethanolamine (dihexadecanoyl, n-C16:0) [periplasm] | several | - | WP_010560032.1 or WP_010560527.1 | -
Phosphatidylethanolamine transport via ABC system (n-C16:1, periplasm) | ATP [cytosol] + H2O [cytosol] + Phosphatidylethanolamine (dihexadec-9enoyl, n-C16:1) [cytosol] => ADP [cytosol] + H+ [cytosol] + Phosphate [cytosol] + Phosphatidylethanolamine (dihexadec-9enoyl, n-C16:1) [periplasm] | several | - | WP_010560032.1 or WP_010560527.1 | -
Phosphatidylethanolamine transport via ABC system (n-C18:0, periplasm) | ATP [cytosol] + H2O [cytosol] + Phosphatidylethanolamine (dioctadecanoyl, n-C18:0) [cytosol] => ADP [cytosol] + H+ [cytosol] + Phosphate [cytosol] + Phosphatidylethanolamine (dioctadecanoyl, n-C18:0) [periplasm] | several | - | WP_010560032.1 or WP_010560527.1 | -
Phosphatidylethanolamine transport via ABC system (n-C18:1, periplasm) | ATP [cytosol] + H2O [cytosol] + Phosphatidylethanolamine (dioctadec-11-enoyl, n-C18:1) [cytosol] => ADP [cytosol] + H+ [cytosol] + Phosphate [cytosol] + Phosphatidylethanolamine (dioctadec-11-enoyl, n-C18:1) [periplasm] | several | - | WP_010560032.1 or WP_010560527.1 | -
Phosphatidylglycerol transport via ABC system (n-C12:0, periplasm) | ATP [cytosol] + H2O [cytosol] + Phosphatidylglycerol (didodecanoyl, n-C12:0) [cytosol] => ADP [cytosol] + H+ [cytosol] + Phosphate [cytosol] + Phosphatidylglycerol (didodecanoyl, n-C12:0) [periplasm] | several | - | WP_010560032.1 or WP_010560527.1 | -
Phosphatidylglycerol transport via ABC system (n-C14:0, periplasm) | ATP [cytosol] + H2O [cytosol] + Phosphatidylglycerol (ditetradecanoyl, n-C14:0) [cytosol] => ADP [cytosol] + H+ [cytosol] + Phosphate [cytosol] + Phosphatidylglycerol (ditetradecanoyl, n-C14:0) [periplasm] | several | - | WP_010560032.1 or WP_010560527.1 | -
Phosphatidylglycerol transport via ABC system (n-C14:1, periplasm) | ATP [cytosol] + H2O [cytosol] + Phosphatidylglycerol (ditetradec-7-enoyl, n-C14:1) [cytosol] => ADP [cytosol] + H+ [cytosol] + Phosphate [cytosol] + Phosphatidylglycerol (ditetradec-7-enoyl, n-C14:1) [periplasm] | several | - | WP_010560032.1 or WP_010560527.1 | -
Phosphatidylglycerol transport via ABC system (n-C16:0, periplasm) | ATP [cytosol] + H2O [cytosol] + Phosphatidylglycerol (dihexadecanoyl, n-C16:0) [cytosol] => ADP [cytosol] + H+ [cytosol] + Phosphate [cytosol] + Phosphatidylglycerol (dihexadecanoyl, n-C16:0) [periplasm] | several | - | WP_010560032.1 or WP_010560527.1 | -
Phosphatidylglycerol transport via ABC system (n-C16:1, periplasm) | ATP [cytosol] + H2O [cytosol] + Phosphatidylglycerol (dihexadec-9-enoyl, n-C16:1) [cytosol] => ADP [cytosol] + H+ [cytosol] + Phosphate [cytosol] + Phosphatidylglycerol (dihexadec-9-enoyl, n-C16:1) [periplasm] | several | - | WP_010560032.1 or WP_010560527.1 | -
Phosphatidylglycerol transport via ABC system (n-C18:0, periplasm) | ATP [cytosol] + H2O [cytosol] + Phosphatidylglycerol (dioctadecanoyl, n-C18:0) [cytosol] => ADP [cytosol] + H+ [cytosol] + Phosphate [cytosol] + Phosphatidylglycerol (dioctadecanoyl, n-C18:0) [periplasm] | several | - | WP_010560032.1 or WP_010560527.1 | -
Phosphatidylglycerol transport via ABC system (n-C18:1, periplasm) | ATP [cytosol] + H2O [cytosol] + Phosphatidylglycerol (dioctadec-11-enoyl, n-C18:1) [cytosol] => ADP [cytosol] + H+ [cytosol] + Phosphate [cytosol] + Phosphatidylglycerol (dioctadec-11-enoyl, n-C18:1) [periplasm] | several | - | WP_010560032.1 or WP_010560527.1 | -
Phosphatidylglycerophosphate transport via ABC system (n-C12:0, periplasm) | ATP [cytosol] + H2O [cytosol] + Phosphatidylglycerophosphate (didodecanoyl, n-C12:0) [cytosol] => ADP [cytosol] + H+ [cytosol] + Phosphate [cytosol] + Phosphatidylglycerophosphate (didodecanoyl, n-C12:0) [periplasm] | several | - | WP_010560032.1 or WP_010560527.1 | -
Phosphatidylglycerophosphate transport via ABC system (n-C14:0, periplasm) | ATP [cytosol] + H2O [cytosol] + Phosphatidylglycerophosphate (ditetradecanoyl, n-C14:0) [cytosol] => ADP [cytosol] + H+ [cytosol] + Phosphate [cytosol] + Phosphatidylglycerophosphate (ditetradecanoyl, n-C14:0) [periplasm] | several | - | WP_010560032.1 or WP_010560527.1 | -
Phosphatidylglycerophosphate transport via ABC system (n-C14:1, periplasm) | ATP [cytosol] + H2O [cytosol] + Phosphatidylglycerophosphate (ditetradec-7-enoyl, n-C14:1) [cytosol] => ADP [cytosol] + H+ [cytosol] + Phosphate [cytosol] + Phosphatidylglycerophosphate (ditetradec-7-enoyl, n-C14:1) [periplasm] | several | - | WP_010560032.1 or WP_010560527.1 | -
Phosphatidylglycerophosphate transport via ABC system (n-C16:0, periplasm) | ATP [cytosol] + H2O [cytosol] + Phosphatidylglycerophosphate (dihexadecanoyl, n-C16:0) [cytosol] => ADP [cytosol] + H+ [cytosol] + Phosphate [cytosol] + Phosphatidylglycerophosphate (dihexadecanoyl, n-C16:0) [periplasm] | several | - | WP_010560032.1 or WP_010560527.1 | -
Phosphatidylglycerophosphate transport via ABC system (n-C16:1, periplasm) | ATP [cytosol] + H2O [cytosol] + Phosphatidylglycerophosphate (dihexadec-9-enoyl, n-C16:1) [cytosol] => ADP [cytosol] + H+ [cytosol] + Phosphate [cytosol] + Phosphatidylglycerophosphate (dihexadec-9-enoyl, n-C16:1) [periplasm] | several | - | WP_010560032.1 or WP_010560527.1 | -
Phosphatidylglycerophosphate transport via ABC system (n-C18:0, periplasm) | ATP [cytosol] + H2O [cytosol] + Phosphatidylglycerophosphate (dioctadecanoyl, n-C18:0) [cytosol] => ADP [cytosol] + H+ [cytosol] + Phosphate [cytosol] + Phosphatidylglycerophosphate (dioctadecanoyl, n-C18:0) [periplasm] | several | - | WP_010560032.1 or WP_010560527.1 | -
Phosphatidylglycerophosphate transport via ABC system (n-C18:1, periplasm) | ATP [cytosol] + H2O [cytosol] + Phosphatidylglycerophosphate (dioctadec-11-enoyl, n-C18:1) [cytosol] => ADP [cytosol] + H+ [cytosol] + Phosphate [cytosol] + Phosphatidylglycerophosphate (dioctadec-11-enoyl, n-C18:1) [periplasm] | several | - | WP_010560032.1 or WP_010560527.1 | -
Pantothenate sodium symporter (periplasm) | Sodium [periplasm] + (R)-Pantothenate [periplasm] => Sodium [cytosol] + (R)-Pantothenate [cytosol] | several | - | WP_010558882.1 | -
H+/Propionate symporter (periplasm) | H+ [periplasm] + Propionate (n-C3:0) [periplasm] => H+ [cytosol] + Propionate (n-C3:0) [cytosol] | several | - | WP_010561875.1 | -
Na+/Propionate symporter (periplasm) | Sodium [periplasm] + Propionate (n-C3:0) [periplasm] => Sodium [cytosol] + Propionate (n-C3:0) [cytosol] | several | - | WP_010561875.1 | -
L-Prolinylglycine (Pro-Gly) transport via ABC system (periplasm) | ATP [cytosol] + H2O [cytosol] + L-Prolinylglycine [periplasm] => ADP [cytosol] + H+ [cytosol] + Phosphate [cytosol] + L-Prolinylglycine [cytosol] | several | - | - | -
Putrescine transport via ABC system (periplasm) | ATP [cytosol] + H2O [cytosol] + Putrescine [periplasm] => ADP [cytosol] + H+ [cytosol] + Phosphate [cytosol] + Putrescine [cytosol] | several | 3.6.3.31 | WP_010560170.1 | -
Pyruvate transport via sodium symport | Sodium [periplasm] + Pyruvate [periplasm] => Sodium [cytosol] + Pyruvate [cytosol] | several | - | WP_010561875.1 | -
Salmochelin S4 transport via ABC system periplasm | ATP [cytosol] + H2O [cytosol] + Salmochelin-S4 [cytosol] => ADP [cytosol] + H+ [cytosol] + Phosphate [cytosol] + Salmochelin-S4 [periplasm] | several | - | - | -
D Tartrate facilitated transport periplasm | D-tartrate [periplasm] <=> D-tartrate [cytosol] | several | - | - | -
Taurine transport via ABC system (periplasm) | ATP [cytosol] + H2O [cytosol] + Taurine [periplasm] => ADP [cytosol] + H+ [cytosol] + Phosphate [cytosol] + Taurine [cytosol] | several | 3.6.3.36 | - | -
L-threonine efflux transport via proton antiport (periplasm) | L-Threonine [cytosol] + H+ [periplasm] => H+ [cytosol] + L-Threonine [periplasm] | several | - | WP_010561040.1 or WP_010562101.1 | -
Trehalose transport via PEP:Pyr PTS (periplasm) | Phosphoenolpyruvate [cytosol] + Trehalose [periplasm] => Pyruvate [cytosol] + Alpha,alpha'-Trehalose 6-phosphate [cytosol] | several | 2.7.1.69 | - | -
UHBZ1t LPAREN pp RPAREN | H+ [periplasm] + 4-Hydroxybenzoate [periplasm] <=> 4-Hydroxybenzoate [cytosol] + H+ [cytosol] | several | - | - | -
Uridine transport in via proton symport (periplasm) | H+ [periplasm] + Uridine [periplasm] <=> H+ [cytosol] + Uridine [cytosol] | several | - | - | -
L-arabinose transport via proton symport (periplasm) | L-Arabinose [periplasm] + H+ [periplasm] <=> L-Arabinose [cytosol] + H+ [cytosol] | several | - | - | -
L-arabinose transport via proton antiport (periplasm) | L-Arabinose [cytosol] + H+ [periplasm] => H+ [cytosol] + L-Arabinose [periplasm] | several | - | WP_010561611.1 | -
Arsenate reversible transport via symport (periplasm) | H+ [periplasm] + Arsenate [periplasm] <=> Arsenate [cytosol] + H+ [cytosol] | several | - | - | -
Arsenate transporter via sodium antiport (periplasm) | Arsenate [cytosol] + Sodium [periplasm] => Sodium [cytosol] + Arsenate [periplasm] | several | - | WP_010558711.1 | -
D-arabinose transport via proton symport (periplasm) | H+ [periplasm] + D Arabinose [periplasm] => H+ [cytosol] + D Arabinose [cytosol] | several | - | WP_010559571.1 | -
D-arabinose transport via proton antiport (periplasm) | H+ [periplasm] + D Arabinose [cytosol] => H+ [cytosol] + D Arabinose [periplasm] | several | - | WP_010559460.1 or WP_010561611.1 | -
Melibiose transport in via symport (periplasm) | H+ [periplasm] + Melibiose [periplasm] => H+ [cytosol] + Melibiose [cytosol] | several | - | - | -
Melibiose transport in via antiport (periplasm) | Melibiose [cytosol] + H+ [periplasm] => H+ [cytosol] + Melibiose [periplasm] | several | - | WP_010561611.1 | -